# Lipid metabolism > glycerolipid biosynthesis > triacylglycerol

Organism: Triticum turgidum
Source: MapMan bin assignment (PLAZA 5.0)

Lipid metabolism > glycerolipid biosynthesis > triacylglycerol > acyl-CoA:diacylglycerol acyltransferase activities (10):
TRITD1Av1G029490, TRITD1Av1G059820, TRITD1Bv1G067280, TRITD4Av1G255790, TRITD6Av1G175080, TRITD6Bv1G163510, TRITD7Av1G081490, TRITD7Av1G194870, TRITD7Bv1G057060, TRITD7Bv1G150730

Lipid metabolism > glycerolipid biosynthesis > triacylglycerol > phospholipid:diacylglycerol acyltransferase activities (1):
TRITD5Bv1G125870

Identifier: 5.2.3
Parent bin: Lipid metabolism > glycerolipid biosynthesis
Child terms with annotated genes: Lipid metabolism > glycerolipid biosynthesis > triacylglycerol > acyl-CoA:diacylglycerol acyltransferase activities (10); Lipid metabolism > glycerolipid biosynthesis > triacylglycerol > phospholipid:diacylglycerol acyltransferase activities (1)
